One subsystem of AGORA2 Alistipes shahii ERR2221307, a genome-scale metabolic model of Alistipes shahii ERR2221307, version 2.01: 3 reactions and 5 genes.

reaction | equation | compartment | EC | gene rule | PMID
prephenate dehydrogenase | NAD+ + Prephenate => 3-(4-hydroxyphenyl)pyruvate + CO2 + NADH | cytosol | 1.3.1.12 | ERR2221307.contigs.RAST.CDS.1049 | -
Tyrosine Transaminase | 2-Oxoglutarate + L-tyrosine <=> 3-(4-hydroxyphenyl)pyruvate + L-glutamate | cytosol | 2.6.1.1, 2.6.1.5, 2.6.1.57, 2.6.1.9 | (ERR2221307.contigs.RAST.CDS.201 or ERR2221307.contigs.RAST.CDS.2046 or ERR2221307.contigs.RAST.CDS.1241) or ERR2221307.contigs.RAST.CDS.2046 or (ERR2221307.contigs.RAST.CDS.429 and unknown gene) | -
PrephenateNADP+ oxidoreductase(decarboxylating) | NADP+ + Prephenate => 3-(4-hydroxyphenyl)pyruvate + CO2 + NADPH | cytosol | 1.3.1.13 | ERR2221307.contigs.RAST.CDS.1049 | -

Subsystem: Tyrosine metabolism